L-threonine degradation via oxydo-reductase pathway in Petrimonas mucosa

Class: Amino-acid degradation. Proteins placed by automatic annotation (unreviewed entries).

Sub-pathway: glycine from L-threonine
Step 1 of 2: L-threonine 3-dehydrogenase (EC 1.1.1.103). Genes: tdh (ING2E5A_1382, A0A1G4G6W4)
  L-threonine + NAD(+) = (2S)-2-amino-3-oxobutanoate + NADH + H(+) [RHEA:13161]
Step 2 of 2: glycine C-acetyltransferase (EC 2.3.1.29). Genes: kbl (ING2E5A_1383, A0A1G4G6P0)
  glycine + acetyl-CoA = (2S)-2-amino-3-oxobutanoate + CoA [RHEA:20736]
